Organism: Herpetotheres cachinnans. Proteins placed by automatic annotation (unreviewed entries).

Other members. Genes: Cyp7a1 (HERCAC_R08282, A0A7L0GHA4)

Pathway: bile acid biosynthesis (lipid metabolism) in Herpetotheres cachinnans.
